Organism: Iningainema tapete BLCC-T55. Proteins placed by automatic annotation (unreviewed entries).

Sub-pathway: AMP from ADP
Step 1 of 1: adenylate kinase (EC 2.7.4.3). Genes: adk (ICL16_10435, A0A8J6XRU2), adk (ICL16_24515, A0A8J7C8U4)
  AMP + ATP = 2 ADP [RHEA:12973]

Sub-pathway: AMP from adenine
Step 1 of 1: adenine phosphoribosyltransferase (EC 2.4.2.7). Genes: apt (ICL16_21390, A0A8J6XHQ8)
  AMP + diphosphate = 5-phospho-alpha-D-ribose 1-diphosphate + adenine [RHEA:16609]

Pathway: AMP biosynthesis via salvage pathway (purine metabolism) in Iningainema tapete BLCC-T55.
